Organism: Massariosphaeria phaeospora. Proteins placed by automatic annotation (unreviewed entries).

Member. Genes: BDV95DRAFT_545729 (A0A7C8MAT8)
  ATP + H2O = ADP + phosphate + H(+) [RHEA:13065]
Other members. Genes: MEF1 (BDV95DRAFT_186766, A0A7C8I3I4)

Pathway: polypeptide chain elongation (protein biosynthesis) in Massariosphaeria phaeospora.
